Ubiquinone and other terpenoid-quinone biosynthesis - Yersinia kristensenii
KEGG pathway yki00130
Organism: Yersinia kristensenii (Prokaryotes > Bacteria > Enterobacteria > Yersinia)
Projected from a reference pathway through KEGG orthologs, so not all of it need apply to this organism.
Class: Metabolism > Metabolism of cofactors and vitamins

Menaquinone biosynthesis, chorismate (+ polyprenyl-PP) => menaquinol (module M00116, complete in this genome)
1) Chorismate <=> Isochorismate (R01717, EC 5.4.4.2). Catalysed by isochorismate synthase: HRD70_01290; menaquinone-specific isochorismate synthase: menF (HRD70_11760).
2) Isochorismate => 2-Succinyl-5-enolpyruvyl-6-hydroxy-3-cyclohexene-1-carboxylate. Isochorismate + 2-Oxoglutarate <=> 2-Succinyl-5-enolpyruvyl-6-hydroxy-3-cyclohexene-1-carboxylate + CO2 (R08165, EC 2.2.1.9). Catalysed by 2-succinyl-5-enolpyruvyl-6-hydroxy-3-cyclohexene-1-carboxylate synthase: menD (HRD70_11765).
3) 2-Succinyl-5-enolpyruvyl-6-hydroxy-3-cyclohexene-1-carboxylate => (1R,6R)-6-Hydroxy-2-succinylcyclohexa-2,4-diene-1-carboxylate. 2-Succinyl-5-enolpyruvyl-6-hydroxy-3-cyclohexene-1-carboxylate <=> (1R,6R)-6-Hydroxy-2-succinylcyclohexa-2,4-diene-1-carboxylate + Pyruvate (R08166, EC 4.2.99.20). Catalysed by 2-succinyl-6-hydroxy-2,4-cyclohexadiene-1-carboxylate synthase: menH (HRD70_11770).
4) (1R,6R)-6-Hydroxy-2-succinylcyclohexa-2,4-diene-1-carboxylate => 2-Succinylbenzoate. 2-Succinylbenzoate + H2O <=> (1R,6R)-6-Hydroxy-2-succinylcyclohexa-2,4-diene-1-carboxylate (R04031, EC 4.2.1.113). Catalysed by o-succinylbenzoate synthase: menC (HRD70_11780).
5) 2-Succinylbenzoate => 2-Succinylbenzoyl-CoA. ATP + 2-Succinylbenzoate + CoA <=> AMP + Diphosphate + 2-Succinylbenzoyl-CoA (R04030, EC 6.2.1.26). Catalysed by o-succinylbenzoate---CoA ligase: menE (HRD70_11785).
6) 2-Succinylbenzoyl-CoA <=> 1,4-Dihydroxy-2-naphthoyl-CoA. 2-Succinylbenzoyl-CoA <=> 1,4-Dihydroxy-2-naphthoyl-CoA + H2O (R07263, EC 4.1.3.36). Catalysed by naphthoate synthase: menB (HRD70_11775).
7) 1,4-Dihydroxy-2-naphthoyl-CoA => 1,4-Dihydroxy-2-naphthoate. 1,4-Dihydroxy-2-naphthoyl-CoA + H2O <=> 1,4-Dihydroxy-2-naphthoate + CoA (R07262, EC 3.1.2.28). Catalysed by 1,4-dihydroxy-2-naphthoyl-CoA hydrolase: menI (HRD70_14775).
8) 1,4-Dihydroxy-2-naphthoate + all-trans-Polyprenyl diphosphate => Demethylmenaquinol. all-trans-Polyprenyl diphosphate + 1,4-Dihydroxy-2-naphthoate <=> Demethylmenaquinol + Diphosphate + CO2 (R10757, EC 2.5.1.74). Catalysed by 1,4-dihydroxy-2-naphthoate polyprenyltransferase: HRD70_05030.
9) Demethylmenaquinol => Menaquinol. Demethylmenaquinol + S-Adenosyl-L-methionine <=> Menaquinol + S-Adenosyl-L-homocysteine (R09736, EC 2.1.1.163). Catalysed by demethylmenaquinone methyltransferase / 2-methoxy-6-polyprenyl-1,4-benzoquinol methylase: ubiE (HRD70_05845).

Ubiquinone biosynthesis, prokaryotes, chorismate (+ polyprenyl-PP) => ubiquinol (module M00117, complete in this genome)
1) Chorismate <=> 4-Hydroxybenzoate. 4-Hydroxybenzoate + Pyruvate <=> Chorismate (R01302, EC 4.1.3.40). Catalysed by chorismate lyase: ubiC (HRD70_02510).
2) 4-Hydroxybenzoate + all-trans-Polyprenyl diphosphate => 4-Hydroxy-3-polyprenylbenzoate. all-trans-Polyprenyl diphosphate + 4-Hydroxybenzoate <=> 4-Hydroxy-3-polyprenylbenzoate + Diphosphate (R05000, EC 2.5.1.39). Catalysed by 4-hydroxybenzoate polyprenyltransferase: ubiA (HRD70_02505).
3) 4-Hydroxy-3-polyprenylbenzoate => 2-Polyprenylphenol. 2-Polyprenylphenol + CO2 <=> 4-Hydroxy-3-polyprenylbenzoate (R04985, EC 4.1.1.98). Catalysed by 4-hydroxy-3-polyprenylbenzoate decarboxylase: ubiD (HRD70_05890); flavin prenyltransferase: HRD70_11510.
4) 2-Polyprenylphenol => 2-Polyprenyl-6-hydroxyphenol. 2-Polyprenylphenol + NADPH + H+ + Oxygen <=> 2-Polyprenyl-6-hydroxyphenol + NADP+ + H2O (R08768, EC 1.14.13.240). Catalysed by 2-polyprenylphenol 6-hydroxylase: ubiI (HRD70_00575).
5) 2-Polyprenyl-6-hydroxyphenol => 2-Polyprenyl-6-methoxyphenol. 2-Polyprenyl-6-hydroxyphenol + S-Adenosyl-L-methionine <=> 2-Polyprenyl-6-methoxyphenol + S-Adenosyl-L-homocysteine (R08769, EC 2.1.1.222). Catalysed by 2-polyprenyl-6-hydroxyphenyl methylase / 3-demethylubiquinone-9 3-methyltransferase: ubiG (HRD70_11830).
6) 2-Polyprenyl-6-methoxyphenol => 2-Methoxy-6-all-trans-polyprenyl-1,4-benzoquinol. 2-Polyprenyl-6-methoxyphenol + Oxygen <=> 2-Methoxy-6-all-trans-polyprenyl-1,4-benzoquinol + H2O (R12658, EC 1.14.13.-). Catalysed by 2-octaprenyl-6-methoxyphenol hydroxylase: ubiH (HRD70_00580).
7) 2-Methoxy-6-all-trans-polyprenyl-1,4-benzoquinol => 5-Methoxy-2-methyl-3-(all-trans-polyprenyl)benzene-1,4-diol. S-Adenosyl-L-methionine + 2-Methoxy-6-all-trans-polyprenyl-1,4-benzoquinol <=> S-Adenosyl-L-homocysteine + 5-Methoxy-2-methyl-3-(all-trans-polyprenyl)benzene-1,4-diol (R09737, EC 2.1.1.201). Catalysed by demethylmenaquinone methyltransferase / 2-methoxy-6-polyprenyl-1,4-benzoquinol methylase: ubiE.
8) 5-Methoxy-2-methyl-3-(all-trans-polyprenyl)benzene-1,4-diol => 3-Demethylubiquinol. 5-Methoxy-2-methyl-3-(all-trans-polyprenyl)benzene-1,4-diol + Reduced acceptor + Oxygen <=> 3-Demethylubiquinol + Acceptor + H2O (R12067, EC 1.14.99.60). Catalysed by 3-demethoxyubiquinol 3-hydroxylase: ubiF (HRD70_19940).
9) 3-Demethylubiquinol => Ubiquinol. S-Adenosyl-L-methionine + 3-Demethylubiquinol <=> S-Adenosyl-L-homocysteine + Ubiquinol (R12657, EC 2.1.1.64). Catalysed by 2-polyprenyl-6-hydroxyphenyl methylase / 3-demethylubiquinone-9 3-methyltransferase: ubiG.

Further reactions
* Phylloquinone => Phylloquinol. Phylloquinone + NADH + H+ <=> Phylloquinol + NAD+ (R03816, EC 1.6.5.2). Catalysed by NAD(P)H dehydrogenase (quinone): HRD70_07535; NAD(P)H dehydrogenase (quinone): wrbA (HRD70_17680); NAD(P)H dehydrogenase (quinone): HRD70_13610.
* Links 2-Polyprenyl-3-methyl-6-methoxy-1,4-benzoquinone and 2-Polyprenyl-3-methyl-5-hydroxy-6-methoxy-1,4-benzoquinone. 2-Polyprenyl-3-methyl-6-methoxy-1,4-benzoquinone + Reduced acceptor + Oxygen <=> 2-Polyprenyl-3-methyl-5-hydroxy-6-methoxy-1,4-benzoquinone + Acceptor + H2O (R08775, EC 1.14.13.-). Catalysed by 3-demethoxyubiquinol 3-hydroxylase: ubiF.
* Menaquinone => Menaquinol. Menaquinone + H+ + NADH <=> Menaquinol + NAD+ (R02964, EC 1.6.5.2). Catalysed by NAD(P)H dehydrogenase (quinone): HRD70_07535; NAD(P)H dehydrogenase (quinone): wrbA; NAD(P)H dehydrogenase (quinone): HRD70_13610.
* 2-Polyprenyl-6-methoxyphenol + Oxygen <=> 2-Polyprenyl-6-methoxy-1,4-benzoquinone + H2O (R08773, EC 1.14.13.-). Catalysed by 2-octaprenyl-6-methoxyphenol hydroxylase: ubiH.
* 2-Polyprenyl-6-methoxy-1,4-benzoquinone + S-Adenosyl-L-methionine <=> 2-Polyprenyl-3-methyl-6-methoxy-1,4-benzoquinone + S-Adenosyl-L-homocysteine (R08774). Catalysed by demethylmenaquinone methyltransferase / 2-methoxy-6-polyprenyl-1,4-benzoquinol methylase: ubiE.

Modules complete in this genome
* Menaquinone biosynthesis, chorismate (+ polyprenyl-PP) => menaquinol (M00116)
* Ubiquinone biosynthesis, prokaryotes, chorismate (+ polyprenyl-PP) => ubiquinol (M00117)
* Ubiquinone biosynthesis, O2-independent, prokaryotes, chorismate (+ polyprenyl-PP) => ubiquinol (M00989)
